Coenzyme metabolism > S-adenosyl methionine (SAM) cycle
Brassica napus, MapMan bin assignment (PLAZA 5.0)

Identifier: 7.3
Parent bin: Coenzyme metabolism
Child terms with annotated genes: Coenzyme metabolism > S-adenosyl methionine (SAM) cycle > S-adenosyl methionine synthetase (16); Coenzyme metabolism > S-adenosyl methionine (SAM) cycle > S-adenosyl homocysteine hydrolase (10)

Coenzyme metabolism > S-adenosyl methionine (SAM) cycle > S-adenosyl methionine synthetase (16):
- C04p11100
- A04p28170
- A05p08990
- C04p65550
- C01p46870
- C09p01370
- C04p00880
- A09p01320
- C03p23830
- C03p48790
- C03p38460
- A03p31470
- A03p20300
- A01p36970
- A03p40170
- A05p00720

Coenzyme metabolism > S-adenosyl methionine (SAM) cycle > S-adenosyl homocysteine hydrolase (10):
- A01p31260
- A03p43370
- A04p08190
- A07p08560
- A08p06520
- C01p39830
- C03p53290
- C04p41910
- C07p13370
- C08p07560
